Riboflavin/FAD biosynthesis in Candidatus Tenderia electrophaga

Genome GCA_001447805.1 (Gammaproteobacteria); 7 of 12 orthologous groups present.

- ribA, GTP cyclohydrolase II (COG0807; EC 3.5.4.25): Tel_01195 (ALP51863.1, 367 aa)
- RibD1, Diaminohydroxyphosphoribosylaminopyrimidine deaminase (COG0117; EC 3.5.4.26): Tel_01185 (ALP51861.1, 362 aa)
- RibD2, 5-amino-6-(5-phosphoribosylamino)uracil reductase (COG1985; EC 1.1.1.193): Tel_01185 (ALP51861.1, 362 aa), Tel_12570 (ALP53900.1, 283 aa)
- RibB, 3,4-dihydroxy-2-butanone 4-phosphate synthase (COG0108; EC 4.1.99.12): Tel_01195 (ALP51863.1, 367 aa)
- RibE, 6,7-dimethyl-8-ribityllumazine synthase (COG0054; EC 2.5.1.78): Tel_01200 (ALP51864.1, 159 aa)
- RibC, Riboflavin synthase (COG0307; EC 2.5.1.9): Tel_01190 (ALP51862.1, 220 aa)
- RibF1, FAD synthase (COG0196; EC 2.7.7.2): Tel_00810 (ALP51793.1, 309 aa)
Not found in this genome: gch3 (COG2429), ArfB (COG1402), RibCA (COG1731), RifK (COG1339), RibL (COG0615)
